L-phenylalanine degradation in Streptomyces qaidamensis

Class: Amino-acid degradation. Proteins placed by automatic annotation (unreviewed entries).

Sub-pathway: acetoacetate and fumarate from L-phenylalanine
Step 4 of 6: homogentisate 1,2-dioxygenase (EC 1.13.11.5). Genes: hmgA (A4E84_08600, A0A143BXH5)
  homogentisate + O2 = 4-maleylacetoacetate + H(+) [RHEA:15449]

Not placed at a step:
Other members. Genes: A4E84_23785 (A0A143C491)
